USP45: predicted functional interactions
Reactome functional interaction network. Organism: Homo sapiens.

USP45 has a predicted functional interaction (classifier score) with SLX4 (0.91), USP24 (0.89), USP25 (0.89), USP40 (0.89), USP42 (0.89).